Organism: Eucalyptus grandis
Source: MapMan bin assignment (MapMan 3, Phytozome 201)

Genes assigned to this bin (1):
- LOC104415549 (serine--tRNA ligase)

MapMan bin: protein > aa activation > serine-tRNA ligase
Identifier: 29.1.11
Parent bin: protein > aa activation
